One subsystem of EMBL GEMs Actinomadura chibensis NBRC 106107, a genome-scale metabolic model of Actinomadura chibensis NBRC 106107: 13 reactions and 15 genes.
The model file names no subsystems; reactions are grouped by the subsystem or pathway that their identifiers have in BiGG, VMH, KEGG or MetaCyc, so a group may be only a fragment of its pathway.

1. Benzyl alcohol dehydrogenase, EC 1.1.1.90
   NAD+ + Benzyl alcohol <=> H+ + NADH + Benzaldehyde  (cytosol)
   Genes: WP_067888391.1 or WP_083981539.1

2. Benzaldehyde dehydrogenase, EC 1.2.1.29
   H2O + NAD+ + Benzaldehyde => 2 H+ + NADH + Benzoate  (cytosol)
   Genes: WP_067886452.1 or WP_067897161.1

3. Benzoate CoA ligase, EC 6.2.1.25
   ATP + CoA + 4 H+ + Benzoate => AMP + Diphosphate + Benzoyl-CoA  (cytosol)
   Genes: WP_083980834.1

4. Succinyl:benzoate CoA transferase
   4 H+ + Succinyl-CoA + Benzoate <=> Succinate + Benzoyl-CoA  (cytosol)
   Genes: WP_067885992.1

5. Benzylsuccinate CoA-transferase, EC 2.8.3.15
   Succinyl-CoA + Benzylsuccinate <=> Succinate + Benzylsuccinyl-CoA  (cytosol)
   Genes: WP_067898347.1 and WP_067903708.1

6. Succinyl:4-hydroxybenzoate CoA transferase
   4-Hydroxybenzoate + Succinyl-CoA <=> Succinate + 4 hydroxybenoyl CoA  (cytosol)
   Genes: WP_067885992.1

7. 4-hydroxybenzoylCoA reducatse
   6 H+ + 4 hydroxybenoyl CoA + Ferredoxin (reduced form 4:2) => H2O + Benzoyl-CoA + Ferredoxin (oxidized form 4:2)  (cytosol)
   Genes: WP_067896600.1 and WP_067899044.1 and WP_067899048.1

8. Benzylsuccinyl-CoA dehydrogenase
   FADH2 + E-Phenylitaconyl-CoA => FAD + Benzylsuccinyl-CoA  (cytosol)
   Genes: WP_067904472.1

9. Benzylsuccinate synthase, EC 4.1.99.11
   Fumarate + Toluene <=> Benzylsuccinate  (cytosol)

10. Phenylitaconyl-CoA hydratase, EC 4.2.1.-
   H2O + E-Phenylitaconyl-CoA <=> (Hydroxymethylphenyl)succinyl-CoA  (cytosol)
   Genes: WP_083980470.1

11. 2-[hydroxy(phenyl)methyl]-succinyl-CoA dehydrogenase
   NAD+ + (Hydroxymethylphenyl)succinyl-CoA <=> H+ + NADH + O-Succinylbenzoyl-CoA  (cytosol)
   Genes: WP_067893685.1 and WP_067904913.1

12. VNDH 2, EC 1.2.1.64
   H2O + NAD+ + 4-Hydroxybenzaldehyde => 4-Hydroxybenzoate + 2 H+ + NADH  (cytosol)
   Genes: WP_067897161.1

13. 4-hydroxybenzoate--coenzyme A ligase, EC 6.2.1.27
   4-Hydroxybenzoate + ATP + CoA => AMP + Diphosphate + 4 hydroxybenoyl CoA  (cytosol)
   Genes: WP_083980834.1

Genes: WP_067896600.1, WP_067899044.1, WP_067899048.1, WP_083980834.1, WP_067888391.1, WP_083981539.1, WP_067886452.1, WP_067897161.1, WP_067904472.1, WP_067898347.1, WP_067903708.1, WP_067893685.1, WP_067904913.1, WP_083980470.1, WP_067885992.1

Subsystem: Aromatic Compound degradation